Organism: Setaria viridis
Source: MapMan bin assignment (PLAZA 5.0)

Genes assigned to this bin (1):
- LOC117842235 (transmembrane E3 ubiquitin-protein ligase FLY2)

MapMan bin: Protein homeostasis > ubiquitin-proteasome system > ubiquitin-fold protein conjugation > ubiquitin conjugation (ubiquitylation) > ubiquitin-ligase E3 activities > RING-domain E3 ligase activities > E3 ubiquitin ligase (FLY)
Identifier: 19.2.2.1.4.3.8
Parent bin: Protein homeostasis > ubiquitin-proteasome system > ubiquitin-fold protein conjugation > ubiquitin conjugation (ubiquitylation) > ubiquitin-ligase E3 activities > RING-domain E3 ligase activities
